FMN biosynthesis in Taibaiella lutea

Class: Cofactor biosynthesis. Proteins placed by automatic annotation (unreviewed entries).

Sub-pathway: FMN from riboflavin (ATP route)
Step 1 of 1: riboflavin kinase (EC 2.7.1.26); FAD synthase (EC 2.7.7.2). Genes: F0919_00170 (A0A5M6CQ65)
  riboflavin + ATP = FMN + ADP + H(+) [RHEA:14357]
  FMN + ATP + H(+) = FAD + diphosphate [RHEA:17237]
